Organism: Hordeum vulgare

Inferred computationally, by protein orthology, from the curated rice pathway; names of forms and residue numbers follow that pathway's proteins.

Steps (the source gives no order; links and order are inferred where one step's product is used by another):

Step 1. Expression of CRL6
Outputs: LOC123425981
Takes place in: nucleoplasm
Followed by: step 2

Step 2. Expression of IAA6
Outputs: LOC123444371
Takes place in: nucleoplasm
Activators (+): LOC123425981

Step 3. Expression of FSM
Outputs: LOC123400210
Takes place in: nucleoplasm

Members (3): LOC123400210, LOC123425981, LOC123444371

Name of the pathway: Crown root development
Plant Reactome R-HVU-9030680

Part of: Root structure development